One subsystem of EMBL GEMs Aureimonas altamirensis DSM 21988, a genome-scale metabolic model of Aureimonas altamirensis DSM 21988: 19 reactions and 26 genes.
The model file names no subsystems; reactions are grouped by the subsystem or pathway that their identifiers have in BiGG, VMH, KEGG or MetaCyc, so a group may be only a fragment of its pathway.

- D-Erythrose 4-phosphate + H2O + Phosphoenolpyruvate -> 2-Dehydro-3-deoxy-D-arabino-heptonate 7-phosphate + Phosphate in the cytosol. 3-deoxy-D-arabino-heptulosonate 7-phosphate synthetase (EC 2.5.1.54), encoded by WP_060601484.1.
- 2-Dehydro-3-deoxy-D-arabino-heptonate 7-phosphate -> 3-Dehydroquinate + Phosphate in the cytosol. 3-dehydroquinate synthase (EC 4.2.3.4), encoded by WP_060605704.1.
- 3-Dehydroquinate -> 3-Dehydroshikimate + H2O in the cytosol. 3-dehydroquinate dehydratase, irreversible (EC 4.2.1.10), encoded by WP_060609844.1 or WP_060610016.1.
- 3-Dehydroshikimate + H+ + NADPH <-> NADP+ + Shikimate in the cytosol. Shikimate dehydrogenase (EC 1.1.1.282), encoded by WP_060610551.1.
- ATP + Shikimate -> ADP + H+ + Shikimate 5-phosphate in the cytosol. Shikimate kinase (EC 2.7.1.71), encoded by WP_060605701.1.
- Phosphoenolpyruvate + Shikimate 5-phosphate <-> 5-O-(1-Carboxyvinyl)-3-phosphoshikimate + Phosphate in the cytosol. 3-phosphoshikimate 1-carboxyvinyltransferase (EC 2.5.1.19), encoded by WP_060610358.1.
- 5-O-(1-Carboxyvinyl)-3-phosphoshikimate -> Chorismate + Phosphate in the cytosol. Chorismate synthase (EC 4.2.3.5), encoded by WP_060606152.1.
- Chorismate + L-Glutamine -> Anthranilate + L-Glutamate + H+ + Pyruvate in the cytosol. Anthranilate synthase (EC 4.1.3.27), encoded by WP_060608512.1.
- Anthranilate + 5-Phospho-alpha-D-ribose 1-diphosphate -> Diphosphate + N-(5-Phospho-D-ribosyl)anthranilate in the cytosol. Anthranilate phosphoribosyltransferase (EC 2.4.2.18), encoded by WP_060602123.1 or WP_060608512.1.
- N-(5-Phospho-D-ribosyl)anthranilate -> 1-(2-Carboxyphenylamino)-1-deoxy-D-ribulose 5-phosphate in the cytosol. Phosphoribosylanthranilate isomerase (irreversible) (EC 5.3.1.24), encoded by WP_060610241.1.
- 1-(2-Carboxyphenylamino)-1-deoxy-D-ribulose 5-phosphate + H+ -> C'-(3-Indolyl)-glycerol 3-phosphate + CO2 + H2O in the cytosol. Indole-3-glycerol-phosphate synthase (EC 4.1.1.48), encoded by WP_060602120.1.
- C'-(3-Indolyl)-glycerol 3-phosphate + L-Serine -> Glyceraldehyde 3-phosphate + H2O + L-Tryptophan in the cytosol. Tryptophan synthase (indoleglycerol phosphate) (EC 4.2.1.20), encoded by WP_060610244.1 and WP_060610248.1.
- C'-(3-Indolyl)-glycerol 3-phosphate -> Glyceraldehyde 3-phosphate + Indole in the cytosol. Tryptophan synthase (indoleglycerol phosphate) (EC 4.2.1.20), encoded by WP_060610248.1.
- Indole + L-Serine -> H2O + L-Tryptophan in the cytosol. Tryptophan synthase (indole) (EC 4.2.1.20), encoded by WP_060610244.1.
- 2-Oxoglutarate + L-Phenylalanine <-> L-Glutamate + Phenylpyruvate in the cytosol. Phenylalanine transaminase (EC 2.6.1.9), encoded by WP_060600564.1 or WP_060603451.1 or WP_060604240.1 or WP_060604285.1 or WP_060605744.1 or WP_060606030.1 or WP_060606851.1 or WP_060609578.1 or WP_082646957.1.
- 2-Oxoglutarate + L-Tyrosine <-> 3-(4-Hydroxyphenyl)pyruvate + L-Glutamate in the cytosol. Tyrosine transaminase (EC 2.6.1.1, 2.6.1.5, 2.6.1.57), encoded by WP_060600564.1 or WP_060604240.1 or WP_060605744.1 or WP_060606851.1 or WP_060609578.1 or WP_082646957.1.
- Chorismate -> Prephenate in the cytosol. Chorismate mutase (EC 5.4.99.5), encoded by WP_060605741.1.
- NAD+ + Prephenate -> 3-(4-Hydroxyphenyl)pyruvate + CO2 + NADH in the cytosol. Prephenate dehydrogenase (EC 1.3.1.12), encoded by WP_060605747.1 or WP_060610358.1.
- H+ + Prephenate -> CO2 + H2O + Phenylpyruvate in the cytosol. Prephenate dehydratase (EC 4.2.1.91), encoded by WP_060605741.1 or WP_082646822.1.

Subsystem: Tyrosine, Tryptophan, and Phenylalanine Metabolism